L-proline biosynthesis in Virgibacillus indicus

Class: Amino-acid biosynthesis. Proteins placed by automatic annotation (unreviewed entries).

Sub-pathway: L-glutamate 5-semialdehyde from L-ornithine
Step 1 of 1: ornithine aminotransferase (EC 2.6.1.13). Genes: rocD (CIL03_14795, A0A265N810)
  a 2-oxocarboxylate + L-ornithine = L-glutamate 5-semialdehyde + an L-alpha-amino acid [RHEA:13877]

Sub-pathway: L-proline from L-glutamate 5-semialdehyde
Step 1 of 1: pyrroline-5-carboxylate reductase (EC 1.5.1.2). Genes: proC (CIL03_12770, A0A265N9S2), proC (CIL03_07180, A0A265NCG3)
  L-proline + NAD(+) = (S)-1-pyrroline-5-carboxylate + NADH + 2 H(+) [RHEA:14105]
  L-proline + NADP(+) = (S)-1-pyrroline-5-carboxylate + NADPH + 2 H(+) [RHEA:14109]
